Ubiquinone biosynthesis in Demequina sediminis NBRC 112286

Genome GCF_030296675.1 (Actinomycetota); 3 of 9 orthologous groups present.

- UbiA, 4-hydroxybenzoate polyprenyltransferase (COG0382; EC 2.5.1.39): QUE44_RS10370 (WP_286214445.1, 294 aa)
- UbiH, 2-polyprenyl-6-methoxyphenol hydroxylase (COG0654; EC 1.14.13.240): QUE44_RS09955 (WP_286214369.1, 515 aa)
- UbiG, 2-polyprenyl-6-hydroxyphenol methylase (COG2227; EC 2.1.1.222): QUE44_RS09995 (WP_286214376.1, 221 aa), QUE44_RS12245 (WP_286214875.1, 734 aa)
Not found in this genome: UbiC (COG3161), UbiD (COG0043), UbiX (COG0163), AarF (COG0661), COQ7 (COG2941), COQ4 (COG5031)
